A KEGG organism pathway
Organism: Oryzias melastigma (Indian medaka) (Eukaryotes > Animals > Fishes > other Teleostei)
The steps and any description are KEGG's general ones. This genome's genes are matched to them by orthology.

Interactions and regulation (reference wiring, genes placed by orthology):
- atm phosphorylates 112154310 [BRCA1].
- 112154310 [BRCA1] binds brip1, bard1, rbbp8, palb2 and abraxas1.
- 112154310 [BRCA1] is linked to brca2 (relation type not given).
- rbbp8 binds mre11a.
- brip1 binds topbp1.
- palb2 binds brca2.
- rad50 binds mre11a and rbbp8.
- rad50 is linked to nbn (relation type not given).
- babam1 binds babam2, brcc3 and abraxas1.
- babam1 is linked to uimc1 (relation type not given).
- 112140620 [SYCP3]/112155682 [SYCP3]/112160558 [SYCP3] inhibits brca2.

Genes:
- 112140703: polyribonucleotide nucleotidyltransferase 1, mitochondrial [K00962; EC 2.7.7.8]
- 112161875: polyribonucleotide nucleotidyltransferase 1, mitochondrial [K00962; EC 2.7.7.8]
- cdk1 (112161823): cyclin-dependent kinase 1 [K02087; EC 2.7.11.22, 2.7.11.23]
- 112145163: cyclin-dependent kinase 2 [K02206; EC 2.7.11.22]
- mcm5 (112146992): DNA replication licensing factor MCM5 [K02209; EC 5.6.2.3]
- mcm7 (112153599): DNA replication licensing factor MCM7 [K02210; EC 5.6.2.3]
- mcm4 (112147196): DNA replication licensing factor MCM4 [K02212; EC 5.6.2.3]
- chek1 (112140828): serine/threonine-protein kinase Chk1 [K02216; EC 2.7.11.1]
- pold1 (112146393): DNA polymerase delta catalytic subunit [K02327; EC 2.7.7.7]
- mcm2 (112144863): DNA replication licensing factor MCM2 [K02540; EC 5.6.2.3]
- mcm3 (112158405): DNA replication licensing factor MCM3 [K02541; EC 5.6.2.3]
- mcm6 (112147783): DNA replication licensing factor MCM6 [K02542; EC 5.6.2.3]
- rad1 (112163067): cell cycle checkpoint protein RAD1 [K02830; EC 3.1.11.2]
- ssbp1 (112159243): single-strand DNA-binding protein [K03111]
- top3b (112137778): DNA topoisomerase 3-beta-1 [K03165; EC 5.6.2.1]
- top3a (112146760): DNA topoisomerase 3-alpha [K03165; EC 5.6.2.1]
- pold3 (112151008): DNA polymerase delta subunit 3 [K03504]
- 112140452: DNA polymerase delta subunit 4 [K03505]
- pold4 (112157086): DNA polymerase delta subunit 4 [K03505]
- tp53 (112156259): cellular tumor antigen p53 isoform X2 [K04451]
- rad51 (112157869): DNA repair protein RAD51 homolog 1 [K04482]
- atm (112149326): serine-protein kinase ATM [K04728; EC 2.7.11.1]
- atr (112140350): serine/threonine-protein kinase ATR isoform X1 [K06640; EC 2.7.11.1]
- chek2 (112137749): serine/threonine-protein kinase Chk2 [K06641; EC 2.7.11.1]
- rad17 (112137796): cell cycle checkpoint protein [K06662]
- 112141629: replication protein A 70 kDa DNA-binding subunit [K07466]
- rpa1 (112149882): replication protein A 70 kDa DNA-binding subunit [K07466]
- slc9a3r1b (112146815): DNA mismatch repair protein MLH1 [K08734]
- mlh1 (112162231): DNA mismatch repair protein MLH1 [K08734]
- msh6 (112161498): DNA mismatch repair protein MSH6 [K08737]
- brca2 (112149564): breast cancer type 2 susceptibility protein [K08775]
- mus81 (112156475): crossover junction endonuclease MUS81 [K08991; EC 3.1.22.-]
- slx4 (112137477): structure-specific endonuclease subunit SLX4 [K10484]
- ube2na (112152526): ubiquitin-conjugating enzyme E2Na [K10580; EC 2.3.2.23]
- ube2nb (112156701): ubiquitin-conjugating enzyme E2Nb isoform X1 [K10580; EC 2.3.2.23]
- herc2 (112150133): E3 ubiquitin-protein ligase HERC2 isoform X1 [K10595; EC 2.3.2.26]
- 112154310: breast cancer type 1 susceptibility protein homolog [K10605; EC 2.3.2.27]
- rad18 (112145737): E3 ubiquitin-protein ligase RAD18 isoform X1 [K10627; EC 2.3.2.27]
- rnf8 (112158417): E3 ubiquitin-protein ligase rnf8 isoform X1 [K10667; EC 2.3.2.27]
- bard1 (112155524): BRCA1-associated RING domain protein 1 isoform X1 [K10683]
- 112145011: ubiquitin-conjugating enzyme E2 variant [K10704]
- ube2v2 (112147717): ubiquitin-conjugating enzyme E2 variant [K10704]
- topbp1 (112151221): topoisomerase (DNA) II binding protein 1 [K10728]
- recql4 (112148113): ATP-dependent DNA helicase Q4 isoform X2 [K10730; EC 5.6.2.4]
- rpa2 (112143542): replication factor A2 [K10739]
- rpa3 (112159668): replication factor A3 [K10740]
- dna2 (112160813): LOW QUALITY PROTEIN: DNA replication ATP-dependent helicase/nuclease DNA2 [K10742; EC 5.6.2.3, 3.1.-.-]
- exo1 (112161911): exonuclease 1 [K10746; EC 3.1.-.-]
- lig1 (112150652): DNA ligase 1 [K10747; EC 6.5.1.1, 6.5.1.6, 6.5.1.7]
- mre11a (112149943): double-strand break repair protein MRE11 [K10865]
- rad50 (112142583): DNA repair protein RAD50 [K10866; EC 3.6.-.-]
- nbn (112143432): nibrin [K10867]
- rad51c (112158664): RAD51-like protein 2 [K10870]
- rad51d (112141228): RAD51-like protein 3 [K10871]
- rad52 (112152730): DNA repair and recombination protein RAD52 [K10873]
- rad54l (112136797): DNA repair and recombination protein RAD54 and RAD54-like protein [K10875; EC 5.6.2.-]
- rad54b (112143311): DNA repair and recombination protein RAD54B [K10877; EC 5.6.2.-]
- xrcc2 (112151002): DNA-repair protein XRCC2 [K10879]
- xrcc3 (112157607): DNA-repair protein XRCC3 [K10880]
- fancm (112137588): fanconi anemia group M protein [K10896]
- palb2 (112137372): partner and localizer of BRCA2 [K10897]
- blm (112152657): Bloom syndrome protein homolog isoform X1 [K10901; EC 5.6.2.4]
- recql5 (112146025): ATP-dependent DNA helicase Q5 isoform X1 [K10902; EC 5.6.2.4]
- hus1 (112151621): HUS1 checkpoint protein [K10903]
- 112140003: ATR interacting protein [K10905]
- rmi1 (112148559): RecQ-mediated genome instability protein 1 [K10990]
- rad9a (112153205): cell cycle checkpoint control protein RAD9A isoform X1 [K10994; EC 3.1.11.2]
- rtel1 (112140874): regulator of telomere elongation helicase 1 isoform X3 [K11136; EC 5.6.2.3]
- 112138042: histone H2A-like [K11251]
- 112138076: histone H2A-like [K11251]
- 112139927: core histone macro-H2A.1 isoform X1 [K11251]
- 112142454: histone H2AX [K11251]
- 112148084: histone H2A.V isoform X1 [K11251]
- 112149581: histone H2A [K11251]
- 112156369: histone H2A.Z [K11251]
- 112156864: histone H2A [K11251]
- 112156894: histone H2A [K11251]
- 112156938: histone H2A [K11251]
- 112156972: histone H2A-like [K11251]
- 112157203: histone H2A [K11251]
- 112157352: histone H2A [K11251]
- 112161901: core histone macro-H2A.2 [K11251]
- pds5b (112142599): sister chromatid cohesion protein PDS5 homolog B [K11267]
- pds5a (112157518): sister chromatid cohesion protein PDS5 homolog A [K11267]
- 112138062: histone H1-like [K11275]
- 112138071: histone H1-like [K11275]
- 112138122: histone H1-like [K11275]
- 112142384: histone H1 [K11275]
- 112147979: protamine-like protein [K11275]
- 112154248: histone H5 [K11275]
- 112156970: histone H1 [K11275]
- 112156995: histone H1 [K11275]
- 112157102: histone H1 isoform X1 [K11275]
- 112157200: histone H1-like [K11275]
- 112157296: histone H1 [K11275]
- brcc3 (112139937): lys-63-specific deubiquitinase BRCC36 [K11864; EC 3.4.19.-]
- babam2 (112146939): BRISC and BRCA1-A complex member 2 [K12173]
- slx1b (112156448): structure-specific endonuclease subunit SLX1 [K15078; EC 3.6.1.-]
- pif1 (112147827): ATP-dependent DNA helicase PIF1 [K15255; EC 5.6.2.3]
- gen1 (112158272): holliday junction resolvase GEN1/YEN1 [K15338; EC 3.1.-.-]
- brip1 (112136435): Fanconi anemia group J protein [K15362; EC 5.6.2.3]
- rmi2 (112146342): RecQ-mediated genome instability protein 2 [K15365]
- pias4a (112136868): E3 SUMO-protein ligase PIAS4-A isoform X1 [K16065; EC 2.3.2.27]
- 112140620: synaptonemal complex protein 3-like [K19528]
- 112155682: synaptonemal complex protein 3 [K19528]
- 112160558: synaptonemal complex protein 3 [K19528]
- rbbp8 (112151276): DNA endonuclease RBBP8 [K20773; EC 3.1.-.-]
- abraxas1 (112162911): BRCA1-A complex subunit Abraxas [K20774]
- uimc1 (112140977): BRCA1-A complex subunit RAP80 [K20775]
- babam1 (112150158): BRISC and BRCA1-A complex member 1 [K20776]
- rnf168 (112149953): E3 ubiquitin-protein ligase rnf168 [K20779; EC 2.3.2.31]
- mdc1 (112143622): mediator of DNA damage checkpoint protein 1 [K20780]
- tp53bp1 (112161250): tumor suppressor p53-binding protein 1 [K20915]
- nsmce2 (112143134): E3 SUMO-protein ligase NSE2 [K22756; EC 2.3.2.-]
- fignl1 (112161868): fidgetin-like protein 1 [K22766; EC 5.6.2.-]
- smc5 (112159610): structural maintenance of chromosomes protein 5 [K22803]
- smc6 (112155997): structural maintenance of chromosomes protein 6 [K22804]
- smc6 (112158247): structural maintenance of chromosomes protein 6 [K22804]
- spidr (112147195): DNA repair-scaffolding protein [K22806]
- nsmce1 (112137249): non-structural maintenance of chromosomes element 1 homolog isoform X1 [K22817; EC 2.3.2.27]
- ndnl2 (112140844): non-structural maintenance of chromosomes element 3 [K22823]
- nsmce4a (112162296): non-structural maintenance of chromosomes element 4 [K22825]
- zswim7 (112141802): zinc finger SWIM domain-containing protein 7 [K25770]

The pathway described above: Homologous recombination - Oryzias melastigma (Indian medaka)
KEGG pathway oml03440
Class: Genetic Information Processing > Replication and repair
